Protein neddylation in Triplophysa tibetana

Class: Protein modification. Proteins placed by automatic annotation (unreviewed entries).

Other members. Genes: E1301_Tti010444 (A0A5A9NH43), E1301_Tti003330 (A0A5A9PP16)
